Organism: Mesoterricola silvestris W79, genome GCF_030295405.1 (Acidobacteriota); 14 of 15 orthologous groups of one pathway present.

- NuoB, NADH:ubiquinone oxidoreductase 20 kD subunit (chain B) or related Fe-S oxidoreductase (COG0377; EC 7.1.1.2): R2J76_RS19910 (WP_316413412.1, 202 aa), R2J76_RS21400 (WP_316415904.1, 168 aa)
  a ubiquinone + NADH + 5 H(+)(in) = a ubiquinol + NAD(+) + 4 H(+)(out)
- NuoD, NADH:ubiquinone oxidoreductase 49 kD subunit (chain D) (COG0649; EC 7.1.1.2): R2J76_RS19900 (WP_316413410.1, 403 aa), R2J76_RS21390 (WP_316413702.1, 366 aa)
  a ubiquinone + NADH + 5 H(+)(in) = a ubiquinol + NAD(+) + 4 H(+)(out)
- NuoK, NADH:ubiquinone oxidoreductase subunit 11 or 4L (chain K) (COG0713; EC 7.1.1.2): R2J76_RS20180 (WP_316413467.1, 106 aa), R2J76_RS21370 (WP_306598299.1, 100 aa)
  a ubiquinone + NADH + 5 H(+)(in) = a ubiquinol + NAD(+) + 4 H(+)(out)
- NuoA, NADH:ubiquinone oxidoreductase subunit 3 (chain A) (COG0838; EC 7.1.1.2): R2J76_RS19915 (WP_316413413.1, 127 aa), R2J76_RS21405 (WP_316413705.1, 117 aa)
  a ubiquinone + NADH + 5 H(+)(in) = a ubiquinol + NAD(+) + 4 H(+)(out)
- NuoJ, NADH:ubiquinone oxidoreductase subunit 6 (chain J) (COG0839; EC 7.1.1.2): R2J76_RS20185 (WP_316413468.1, 162 aa), R2J76_RS21375 (WP_316413699.1, 184 aa)
  a ubiquinone + NADH + 5 H(+)(in) = a ubiquinol + NAD(+) + 4 H(+)(out)
- NuoC, NADH:ubiquinone oxidoreductase 27 kD subunit (chain C) (COG0852; EC 7.1.1.2): R2J76_RS10055 (WP_316415716.1, 132 aa), R2J76_RS19905 (WP_316413411.1, 165 aa), R2J76_RS21395 (WP_316413704.1, 422 aa)
  a ubiquinone + NADH + 5 H(+)(in) = a ubiquinol + NAD(+) + 4 H(+)(out)
- NuoH, NADH:ubiquinone oxidoreductase subunit 1 (chain H) (COG1005; EC 7.1.1.2): R2J76_RS20195 (WP_316413470.1, 350 aa), R2J76_RS21385 (WP_316413701.1, 385 aa)
  a ubiquinone + NADH + 5 H(+)(in) = a ubiquinol + NAD(+) + 4 H(+)(out)
- NuoN, NADH:ubiquinone oxidoreductase subunit 2 (chain N) (COG1007; EC 7.1.1.2): R2J76_RS20165 (WP_316413464.1, 495 aa), R2J76_RS21355 (WP_316413696.1, 485 aa)
  a ubiquinone + NADH + 5 H(+)(in) = a ubiquinol + NAD(+) + 4 H(+)(out)
- NuoM, NADH:ubiquinone oxidoreductase subunit 4 (chain M) (COG1008; EC 7.1.1.2): R2J76_RS14600 (WP_316412369.1, 508 aa), R2J76_RS20170 (WP_316413465.1, 509 aa), R2J76_RS21360 (WP_316413697.1, 545 aa)
  a ubiquinone + NADH + 5 H(+)(in) = a ubiquinol + NAD(+) + 4 H(+)(out)
- NuoL, Membrane H+-translocase/NADH:ubiquinone oxidoreductase subunit 5 (chain L)/Multisubunit Na+/H+ antiporter, MnhA subunit (COG1009; EC 7.1.1.2): R2J76_RS10035 (WP_316415712.1, 966 aa), R2J76_RS20175 (WP_316413466.1, 637 aa), R2J76_RS21365 (WP_316413698.1, 748 aa)
  a ubiquinone + NADH + 5 H(+)(in) = a ubiquinol + NAD(+) + 4 H(+)(out)
- NuoG, NADH dehydrogenase/NADH:ubiquinone oxidoreductase 75 kD subunit (chain G) (COG1034; EC 7.1.1.2): R2J76_RS20040 (WP_316413439.1, 475 aa)
  a ubiquinone + NADH + 5 H(+)(in) = a ubiquinol + NAD(+) + 4 H(+)(out)
- NuoI, Formate hydrogenlyase subunit 6/NADH:ubiquinone oxidoreductase 23 kD subunit (chain I) (COG1143; EC 7.1.1.2): R2J76_RS01990 (WP_316414096.1, 633 aa), R2J76_RS04135 (WP_316414527.1, 253 aa), R2J76_RS10050 (WP_316415715.1, 170 aa), R2J76_RS17420 (WP_316412922.1, 86 aa), R2J76_RS20190 (WP_316413469.1, 187 aa), R2J76_RS20430 (WP_316413518.1, 410 aa), R2J76_RS21380 (WP_316413700.1, 168 aa)
  a ubiquinone + NADH + 5 H(+)(in) = a ubiquinol + NAD(+) + 4 H(+)(out)
- NuoF, NADH:ubiquinone oxidoreductase, NADH-binding 51 kD subunit (chain F) (COG1894; EC 7.1.1.2): R2J76_RS01055 (WP_316413928.1, 457 aa), R2J76_RS01990 (WP_316414096.1, 633 aa), R2J76_RS07100 (WP_316415128.1, 730 aa), R2J76_RS12195 (WP_316411872.1, 1077 aa), R2J76_RS12235 (WP_316411881.1, 391 aa)
  a ubiquinone + NADH + 5 H(+)(in) = a ubiquinol + NAD(+) + 4 H(+)(out)
- NuoE, NADH:ubiquinone oxidoreductase 24 kD subunit (chain E) (COG1905; EC 7.1.1.2): R2J76_RS01060 (WP_316413929.1, 191 aa), R2J76_RS01980 (WP_316414094.1, 87 aa), R2J76_RS01985 (WP_316414095.1, 674 aa), R2J76_RS01995 (WP_316414097.1, 168 aa), R2J76_RS02570 (WP_316414215.1, 80 aa), R2J76_RS02585 (WP_316414218.1, 86 aa), R2J76_RS07090 (WP_316415125.1, 181 aa), R2J76_RS12200 (WP_316411873.1, 159 aa), R2J76_RS12230 (WP_316411880.1, 173 aa)
  a ubiquinone + NADH + 5 H(+)(in) = a ubiquinol + NAD(+) + 4 H(+)(out)
Not found in this genome: NDUFA12 (COG3761)

Pathway or system: NADH dehydrogenase.
